Organism: Brassica oleracea
Source: MapMan bin assignment (PLAZA 5.0)

Genes assigned to this bin (2):
- BolC3t18226H
- BolC9t53976H

MapMan bin: Cellular respiration > oxidative phosphorylation > NADH dehydrogenase complex > non-core modules > component NduFS4
Identifier: 2.4.1.4.3
Parent bin: Cellular respiration > oxidative phosphorylation > NADH dehydrogenase complex > non-core modules
